5-methoxycarbonylmethyl-2-thiouridine-tRNA biosynthesis in Caligus clemensi

Class: tRNA modification. Proteins placed by automatic annotation (unreviewed entries).

Other members. Genes: ATBP3 (C1C2V1)
